# Agrobacterium fabacearum G3/79

Carbohydrate-active enzymes of this genome, by CAZy family (locus or protein name [GenBank protein]).
Taxonomy ID: 1183401
Lineage: cellular organisms; Bacteria; Pseudomonadati; Pseudomonadota; Alphaproteobacteria; Hyphomicrobiales; Rhizobiaceae; Rhizobium/Agrobacterium group; Agrobacterium; Agrobacterium tumefaciens complex
Glycoside Hydrolases (GH) in 54 proteins; GlycosylTransferases (GT) in 57 proteins; Polysaccharide Lyases (PL) in 2 proteins; Carbohydrate Esterases (CE) in 3 proteins; Carbohydrate-Binding Modules (CBM) in 6 proteins

GH1
  G6L97_21260 [WCA71884.1]
GH2
  G6L97_05890 [WCA70131.1]
  G6L97_10855 [WCA68504.1]
GH3
  G6L97_06715 (NagZ) [WCA70285.1]
  G6L97_23700 [WCA72677.1]
GH4
  G6L97_22280 [WCA72073.1]
  G6L97_22305 [WCA72078.1]
GH8
  G6L97_15990 [WCA70900.1]
GH10
  G6L97_09715 (UppI) [WCA68295.1]
GH13
  G6L97_18650 (AmyA) [WCA71403.1]
  G6L97_01205 [WCA70451.1]
  G6L97_27495 (GtfA) [WCA73218.1]
  G6L97_09375 [WCA68232.1]
GH15
  G6L97_14300 [WCA70583.1]
GH16
  G6L97_19390 [WCA71538.1]
  G6L97_17225 [WCA71139.1]
GH19
  G6L97_02940 [WCA70342.1]
GH20
  G6L97_10960 [WCA68524.1]
GH23
  G6L97_26955 [WCA73079.1]
  G6L97_26935 [WCA73064.1]
  G6L97_08545 [WCA68079.1]
  G6L97_03415 [WCA69671.1]
  G6L97_14660 [WCA70648.1]
  G6L97_08520 [WCA68075.1]
GH25
  G6L97_08560 [WCA68082.1]
  G6L97_13215 [WCA68950.1]
GH26
  G6L97_16015 [WCA70905.1]
GH28
  G6L97_21625 [WCA71953.1]
  G6L97_14900 [WCA70696.1]
GH31
  G6L97_15885 [WCA70879.1]
GH32
  G6L97_02890 [WCA69574.1]
GH33
  G6L97_18355 [WCA71349.1]
GH51
  G6L97_14735 [WCA70663.1]
GH88
  G6L97_20410 [WCA71723.1]
GH102
  G6L97_12170 [WCA68759.1]
GH103
  G6L97_12560 [WCA68829.1]
  G6L97_18055 [WCA71296.1]
  G6L97_10315 [WCA68408.1]
  G6L97_08565 [WCA68083.1]
GH105
  G6L97_14895 [WCA70695.1]
  G6L97_21630 [WCA71954.1]
GH140
  G6L97_14135 [WCA70552.1]
GH144
  G6L97_05670 (fragment) [WCA70366.1]
GH154
  G6L97_20430 [WCA71726.1]
  G6L97_14755 [WCA70667.1]
GHnc
  G6L97_27640 [WCA73241.1]
  G6L97_14225 (fragment) [WCA70569.1]
  G6L97_10105 [WCA68370.1]
  G6L97_01095 [WCA69234.1]
  G6L97_17165 [WCA71127.1]
GT1
  G6L97_26705 [WCA72912.1]
  G6L97_10930 [WCA68518.1]
  G6L97_10940 [WCA68520.1]
GT2
  G6L97_16025 [WCA70907.1]
  G6L97_21915 [WCA72005.1]
  G6L97_19375 [WCA71535.1]
  G6L97_19380 [WCA71536.1]
  G6L97_19415 [WCA71543.1]
  G6L97_25310 [WCA72426.1]
  G6L97_09725 (UppJ) [WCA68297.1]
  G6L97_19405 [WCA71541.1]
  G6L97_00555 [WCA69133.1]
  G6L97_16000 (BcsA) [WCA70902.1]
  G6L97_14155 [WCA70556.1]
  G6L97_09720 (UppH) [WCA68296.1]
  G6L97_19370 [WCA71534.1]
  G6L97_09020 [WCA70398.1]
GT4
  G6L97_09385 [WCA68233.1]
  G6L97_10935 [WCA68519.1]
  G6L97_10895 [WCA68512.1]
  G6L97_14105 [WCA70546.1]
  G6L97_14140 [WCA70553.1]
  G6L97_14100 [WCA72236.1]
  G6L97_21830 [WCA71991.1]
  G6L97_01510 [WCA69312.1]
  G6L97_04545 (UppD) [WCA69882.1]
  G6L97_15805 [WCA70864.1]
  G6L97_14110 [WCA70547.1]
  G6L97_17195 [WCA71133.1]
  G6L97_17160 [WCA71126.1]
  G6L97_08850 [WCA68137.1]
  G6L97_17205 [WCA71135.1]
  G6L97_17200 [WCA71134.1]
  G6L97_21835 [WCA71992.1]
GT5
  G6L97_19490 (GlgA) [WCA71557.1]
GT19
  G6L97_05270 (LpxB) [WCA70013.1]
GT21
  G6L97_07200 [WCA67827.1]
GT25
  G6L97_07165 [WCA67820.1]
  G6L97_08275 [WCA68031.1]
GT26
  G6L97_09735 (UppL) [WCA68299.1]
GT28
  G6L97_08455 (MurG) [WCA68063.1]
GT30
  G6L97_01690 (WaaA) [WCA69347.1]
GT35
  G6L97_19505 [WCA71560.1]
GT51
  G6L97_12620 [WCA68840.1]
  G6L97_11570 (MtgA) [WCA68644.1]
  G6L97_17620 (PbpC) [WCA71214.1]
  G6L97_05035 [WCA69972.1]
  G6L97_02850 [WCA69567.1]
GT84+GH189+GH94
  G6L97_11615 [WCA68653.1]
GT119
  G6L97_08460 (FtsW) [WCA68064.1]
GT121
  G6L97_09700 (UppW) [WCA68293.1]
  G6L97_00570 (UppY) [WCA69135.1]
GTnc
  G6L97_01820 [WCA69371.1]
  G6L97_01170 (fragment) [WCA69249.1]
  G6L97_17145 [WCA71123.1]
  G6L97_21875 (PseG) [WCA71999.1]
  G6L97_19385 [WCA71537.1]
PL15
  G6L97_14060 [WCA70539.1]
PL33
  G6L97_20395 [WCA71720.1]
CE4
  G6L97_09535 (PuuE) [WCA68261.1]
CE9
  G6L97_11015 (NagA) [WCA68535.1]
CE11
  G6L97_08410 (LpxC) [WCA68056.1]
CBM48+GH13
  G6L97_19500 (GlgB) [WCA71559.1]
  G6L97_19480 (GlgX) [WCA71555.1]
CBM50
  G6L97_03620 [WCA69712.1]
  G6L97_18015 [WCA71289.1]
  G6L97_12305 (LysM) [WCA68785.1]
CBM50+CBM50
  G6L97_06670 [WCA70276.1]